Organism: Heyndrickxia ginsengihumi. Proteins placed by automatic annotation (unreviewed entries).

Other members. Genes: rfbD (G4D61_02345, A0A0A6VC61)

Pathway: dTDP-L-rhamnose biosynthesis (carbohydrate biosynthesis) in Heyndrickxia ginsengihumi.
